# Secondary metabolism > terpenoids > carotenoid biosynthesis

Organism: Chenopodium quinoa
Source: MapMan bin assignment (MapMan store resource 546)

Secondary metabolism > terpenoids > carotenoid biosynthesis > carotenes (18):
aur62004760-ra, aur62030363-ra, aur62004975-ra, aur62025597-ra, aur62000016-ra, aur62038430-ra, aur62037493-ra, aur62001382-ra, aur62029030-ra, aur62019187-ra, aur62019188-ra, aur62040846-ra, aur62000017-ra, aur62000984-ra, aur62033926-ra, aur62020943-ra, aur62018480-ra, aur62036324-ra

Secondary metabolism > terpenoids > carotenoid biosynthesis > xanthophylls (14):
- aur62000660-ra
- aur62006725-ra
- aur62001926-ra
- aur62021124-ra
- aur62003539-ra
- aur62031420-ra
- aur62009000-ra
- aur62005294-ra
- aur62003884-ra
- aur62026972-ra
- aur62023302-ra
- aur62005704-ra
- aur62029077-ra
- aur62000370-ra

Secondary metabolism > terpenoids > carotenoid biosynthesis > apocarotenoids (5):
- aur62009389-ra
- aur62018623-ra
- aur62023071-ra
- aur62025811-ra
- aur62044218-ra

Identifier: 9.1.6
Parent bin: Secondary metabolism > terpenoids
Child terms with annotated genes: Secondary metabolism > terpenoids > carotenoid biosynthesis > carotenes (18); Secondary metabolism > terpenoids > carotenoid biosynthesis > xanthophylls (14); Secondary metabolism > terpenoids > carotenoid biosynthesis > apocarotenoids (5)
